Pathway: Bacterial invasion of epithelial cells - Anoplophora glabripennis (Asian longhorned beetle)
KEGG pathway agb05100
Organism: Anoplophora glabripennis (Asian longhorned beetle) (Eukaryotes > Animals > Insects > Coleoptera)
Projected from a reference pathway through KEGG orthologs, so not all of it need apply to this organism.
Class: Human Diseases > Infectious disease: bacterial

[Interactions and regulation (reference wiring, genes placed by orthology)]
* 108910042 [CTNNB1] is linked to 108906254 [CTNNA]/108916921 [CTNNA] (relation type not given).
* Src64B activates 108915025 [CTTN] and 108908870 [PTK2].
* 108915025 [CTTN] activates 108910171 [DNM1_3]/108910173 [DNM1_3].
* 108911674 [ITGB1] activates Ilk.
* Ilk phosphorylates 108912452 [PXN].
* 108912452 [PXN] activates 108903448 [ACTB_G1] group (108903448 [ACTB_G1], 108908261 [ACTB_G1], 108909424 [ACTB_G1], 108915778 [ACTB_G1]).
* Pi3K21B/Pi3K92E activates 108916043 [CDC42].
* Crk activates 108914198 [DOCK1].
* 108914198 [DOCK1] activates Rac1 group (Rac1, Mtl, 108903310 [RAC1], 108903602 [RAC1]).
* 108903311 [RHOG] activates Ced-12/108917776 [ELMO1].
* Ced-12/108917776 [ELMO1] activates 108914198 [DOCK1].
* Arp2 group (Arp2, Arp3, Arpc5, Arpc4, Arpc1, Arpc2, 108917921 [ARPC3]) activates 108903448 [ACTB_G1] group.
* Rho1 activates 108903448 [ACTB_G1] group.
* 108904086 [VCL] activates 108903448 [ACTB_G1] group.

[Genes]
* 108910042: armadillo segment polarity protein isoform X1 [K02105]
* 108906254: catenin alpha-like [K05691]
* 108916921: catenin alpha [K05691]
* Pi3K21B (108916999): phosphatidylinositol 3-kinase regulatory subunit alpha isoform X1 [K02649]
* Pi3K92E (108908090): phosphatidylinositol 4,5-bisphosphate 3-kinase catalytic subunit delta isoform [K00922; EC 2.7.1.153]
* Crk (108916486): adapter molecule Crk [K04438]
* 108914198: dedicator of cytokinesis protein 1 isoform X1 [K13708]
* 108916043: cdc42 homolog [K04393]
* 108903310: ras-like GTP-binding protein RhoL [K04392]
* 108903602: ras-like GTP-binding protein RhoL [K04392]
* Rac1 (108909622): ras-related protein Rac1 [K04392]
* Mtl (108910013): ras-related C3 botulinum toxin substrate 1 [K04392]
* Arp2 (108905585): actin-related protein 2 [K17260]
* Arp3 (108913739): actin-related protein 3 [K18584]
* Arpc1 (108909996): actin-related protein 2/3 complex subunit 1A isoform X1 [K05757]
* Arpc2 (108904913): probable actin-related protein 2/3 complex subunit 2 [K05758]
* 108917921: actin-related protein 2/3 complex subunit 3 [K05756]
* Arpc4 (108906679): actin-related protein 2/3 complex subunit 4 [K05755]
* Arpc5 (108909449): actin-related protein 2/3 complex subunit 5 [K05754]
* 108903448: actin, cytoplasmic A3a [K05692]
* 108908261: actin, muscle-like [K05692]
* 108909424: actin-3-like [K05692]
* 108915778: actin, muscle [K05692]
* 108914186: septin-1 isoform X1 [K16942]
* 108917353: septin-2 [K16939]
* Cbl (108917492): E3 ubiquitin-protein ligase CBL-B [K04707; EC 2.3.2.27]
* 108907350: SHC-transforming protein 1 isoform X1 [K06279]
* 108910171: dynamin isoform X1 [K01528; EC 3.6.5.5]
* 108910173: dynamin-like [K01528; EC 3.6.5.5]
* Chc (108915081): clathrin heavy chain [K04646]
* 108915025: src substrate protein p85 [K06106]
* Src64B (108909802): tyrosine-protein kinase Src64B [K05704; EC 2.7.10.2]
* 108908870: focal adhesion kinase 1 isoform X1 [K05725; EC 2.7.10.2]
* 108912452: paxillin isoform X1 [K05760]
* 108911674: integrin beta-PS isoform X1 [K05719]
* Ilk (108909905): integrin-linked protein kinase [K06272; EC 2.7.11.1]
* PolZ2 (108904529): mitotic spindle assembly checkpoint protein MAD2B [K13728]
* 108903311: rho-related protein racC [K07863]
* Ced-12 (108913254): engulfment and cell motility protein 1 [K12366]
* 108917776: engulfment and cell motility protein 1 isoform X1 [K12366]
* Rho1 (108908151): ras-like GTP-binding protein Rho1 [K04513]
* 108904086: vinculin isoform X1 [K05700]
